# Ascorbate and aldarate metabolism - Mumia sp. ZJ1417
KEGG pathway muz00053
Organism: Mumia sp. ZJ1417 (Prokaryotes > Bacteria > Actinomycetota > Mumia)
Projected from a reference pathway through KEGG orthologs, so not all of it need apply to this organism.
Class: Metabolism > Carbohydrate metabolism

## Reactions
* UDP-glucose => UDP-glucuronate. UDP-glucose + H2O + 2 NAD+ <=> UDP-glucuronate + 2 NADH + 2 H+ (R00286, EC 1.1.1.22). Catalysed by UDPglucose 6-dehydrogenase: H4N58_02640.
* D-Glucuronolactone <=> D-Glucarate. D-Glucuronolactone + NAD+ + 2 H2O <=> D-Glucarate + NADH + H+ (R02957, EC 1.2.1.3). Catalysed by aldehyde dehydrogenase (NAD+): H4N58_15830.
* 2,5-Dioxopentanoate <=> 2-Oxoglutarate. 2,5-Dioxopentanoate + NADP+ + H2O <=> 2-Oxoglutarate + NADPH + H+ (R00264, EC 1.2.1.3). Catalysed by aldehyde dehydrogenase (NAD+): H4N58_15830.
* D-Galacturonate => D-Galactaro-1,5-lactone. D-Galacturonate + NAD+ <=> D-Galactaro-1,5-lactone + NADH + H+ (R10841, EC 1.1.1.203). Catalysed by uronate dehydrogenase: H4N58_15785.
